A KEGG organism pathway
Organism: Methanobacterium formicicum BRM9 (Prokaryotes > Archaea > Methanobacteriota > Methanobacterium)
Projected from a reference pathway through KEGG orthologs, so not all of it need apply to this organism.

## Genes
* BRM9_1788: proteasome-activating nucleotidase [K03420]
* psmA (BRM9_1739): proteasome alpha subunit PsmA [K03432; EC 3.4.25.1]
* BRM9_0346: proteasome beta subunit [K03433; EC 3.4.25.1]

Name of this pathway: Proteasome - Methanobacterium formicicum BRM9
KEGG pathway mfc03050
Class: Genetic Information Processing > Folding, sorting and degradation

The proteasome is a protein-destroying apparatus involved in many essential cellular functions, such as regulation of cell cycle, cell differentiation, signal transduction pathways, antigen processing for appropriate immune responses, stress signaling, inflammatory responses, and apoptosis. It is capable of degrading a variety of cellular proteins in a rapid and timely fashion and most substrate proteins are modified by ubiquitin before their degradation by the proteasome. The proteasome is a large protein complex consisting of a proteolytic core called the 20S particle and ancillary factors that regulate its activity in various ways. The most common form is the 26S proteasome containing one 20S core particle and two 19S regulatory particles that enable the proteasome to degrade ubiquitinated proteins by an ATP-dependent mechanism. Another form is the immunoproteasome containing two 11S regulatory particles, PA28 alpha and PA28 beta, which are induced by interferon gamma under the conditions of intensified immune response. Other regulatory particles include PA28 gamma and PA200. Although PA28 gamma also belongs to a family of activators of the 20S proteasome, it is localized within the nucleus and forms a homoheptamer. PA28 gamma has been implicated in the regulation of cell cycle progression and apoptosis. PA200 has been identified as a large nuclear protein that stimulates proteasomal hydrolysis of peptides.
